A KEGG organism pathway
Organism: Streptococcus periodonticum (Prokaryotes > Bacteria > Bacilli > Streptococcus)
Projected from a reference pathway through KEGG orthologs, so not all of it need apply to this organism.

Reactions
* Oxaloacetate + Propanoyl-CoA <=> 2-Methylcitrate. 2-Methylcitrate + CoA <=> Propanoyl-CoA + Oxaloacetate + H2O (R00931, EC 2.3.3.5). Catalysed by 2-methylcitrate synthase: EHW89_02585.
* (Z)-But-2-ene-1,2,3-tricarboxylate <=> (2S,3R)-3-Hydroxybutane-1,2,3-tricarboxylate. (2S,3R)-3-Hydroxybutane-1,2,3-tricarboxylate <=> (Z)-But-2-ene-1,2,3-tricarboxylate + H2O (R04425, EC 4.2.1.99). Catalysed by aconitate hydratase A / 2-methylisocitrate dehydratase: acnA (EHW89_02580).
* Propanoyl phosphate <=> Propanoyl-CoA. Propanoyl-CoA + Orthophosphate <=> Propanoyl phosphate + CoA (R00921, EC 2.3.1.8). Catalysed by phosphate acetyltransferase: pta (EHW89_05175).
* 2-Oxobutanoate <=> Propanoyl-CoA. 2-Oxobutanoate + CoA <=> Propanoyl-CoA + Formate (R06987, EC 2.3.1.54). Catalysed by formate C-acetyltransferase: pflB (EHW89_00925).
* Enzyme N6-(dihydrolipoyl)lysine => Enzyme N6-(lipoyl)lysine. Enzyme N6-(dihydrolipoyl)lysine + NAD+ <=> Enzyme N6-(lipoyl)lysine + NADH + H+ (R07618, EC 1.8.1.4). Catalysed by dihydrolipoyl dehydrogenase: lpdA (EHW89_04515).
* Propanoate <=> Propanoyl phosphate. ATP + Propanoate <=> ADP + Propanoyl phosphate (R01353, EC 2.7.2.1). Catalysed by acetate kinase: EHW89_01075.
* Acetyl-CoA => Malonyl-CoA. ATP + Acetyl-CoA + HCO3- <=> ADP + Orthophosphate + Malonyl-CoA (R00742, EC 6.4.1.2). Catalysed by acetyl-CoA carboxylase, biotin carboxylase subunit: EHW89_01425; acetyl-CoA carboxylase carboxyl transferase subunit alpha: EHW89_01435; acetyl-CoA carboxylase carboxyl transferase subunit beta: EHW89_01430; acetyl-CoA carboxylase biotin carboxyl carrier protein: EHW89_01415.
* 2-Hydroxybutanoic acid <=> 2-Oxobutanoate. 2-Hydroxybutanoic acid + NAD+ <=> 2-Oxobutanoate + NADH + H+ (R01000, EC 1.1.1.27). Catalysed by L-lactate dehydrogenase: EHW89_04650, EHW89_05835.
* Hydroxyacetone => Propane-1,2-diol. Propane-1,2-diol + NAD+ <=> Hydroxyacetone + NADH + H+ (R10717, EC 1.1.1.6). Catalysed by glycerol dehydrogenase: EHW89_06150.
* (S)-Lactaldehyde <=> Methylglyoxal. (S)-Lactaldehyde + NAD+ <=> Methylglyoxal + NADH + H+ (R10715, EC 1.1.1.6). Catalysed by glycerol dehydrogenase: EHW89_06150.

This pathway is Propanoate metabolism - Streptococcus periodonticum.
KEGG pathway spei00640
Class: Metabolism > Carbohydrate metabolism
